Phenylacetate degradation in Neptunomonas qingdaonensis

Class: Aromatic compound metabolism. Proteins placed by automatic annotation (unreviewed entries).

Member: phenylacetate--CoA ligase (EC 6.2.1.30). Genes: SAMN05216175_105228 (A0A1I2QYH9)
  2-phenylacetate + ATP + CoA = phenylacetyl-CoA + AMP + diphosphate [RHEA:20956]
